Oxalate degradation in Paraburkholderia silviterrae

Class: Metabolic intermediate degradation. Proteins placed by automatic annotation (unreviewed entries).

Sub-pathway: CO(2) and formate from oxalate
Step 1 of 2: formyl-CoA transferase (EC 2.8.3.16). Genes: frc (EYW47_05475, A0A4R5MDX1), frc (EYW47_03805, A0A4R5MHU1)
  formyl-CoA + oxalate = oxalyl-CoA + formate [RHEA:16545]
